Cobalamin transport and metabolism - Thermaerobacter marianensis
KEGG pathway tmr04980
Organism: Thermaerobacter marianensis (Prokaryotes > Bacteria > Clostridia > Thermaerobacter)
The steps and any description are KEGG's general ones. This genome's genes are matched to them by orthology.
Class: Organismal Systems > Digestive system

Interactions and regulation (reference wiring, genes placed by orthology)
- Key: -> activation, -| inhibition, => induced expression, =| repressed expression, --- binding, -+- dissociation, ..> indirect effect, -/- lost interaction, ... state change.
- Tmar_0122 [MMAB] -> Cob(II)alamin (binding/association)
- Cobamide coenzyme --- Tmar_1256 [MMAA]

Genes
- Tmar_0122: ATP:cob(I)alamin adenosyltransferase [K00798; EC 2.5.1.17]
- Tmar_1256: LAO/AO transport system ATPase [K07588; EC 3.6.5.-]
